DNA damage response
Organism: Sus scrofa. WikiPathways WP707.
This pathway was inferred from Homo sapiens pathway WP707.gpml (WP707_r141134) with a 93.0% conversion rate.
Classified as: p53 signaling pathway; DNA damage response pathway; stress response pathway

This is the first pathway out of two pathways which deals with DNA damage response. It has two central gene products (ATM and ATR) which are connected to the sources of DNA damage (in blue). The two central genes can be divides furthermore into their most important genes. In the ATM pathway are the most important genes TP53 and CHEK2 and on the other hand in the ATR pathway is this CHEK1. 
If it is not mentioned different, the processes take place in the cell cytoplasm.
The goal of this first pathway is to give an overview of the most important gene products, processes and changes in the cell condition through the DNA damage response pathway and at the same time to keep it clearly arranged.

Proteins on this pathway have targeted assays available via the CPTAC Assay Portal.

Interactions:
- Specialized: Somatic hypermutaion V(D)J recombination Class switching -> Double-strand breaks (PMID 15668327)
- Double-strand breaks -> Bulky DNA lesion
- Double-strand breaks -> Chromatin alteration
- Double-strand breaks -> ATR
- Bulky DNA lesion -> Blocked replication (PMID 15343279)
- Bulky DNA lesion -> Blocked transcription (PMID 15343279)
- Blocked replication -> ATR (PMID 15343279)
- ATR -> H2AX
- ATR -> BRCA1
- ATR -> CHEK1
- H2AX -> DNA repair (dashed line)
- BRCA1 -> DNA repair (dashed line)
- CHEK1 -| TLK1:TLK2 complex
- CHEK1 -> ABL1 (PMID 18004398, 17568790, 16805667, 17943134, 15688066, 17128209, 17380161, 17768402)
- CHEK1 -| CDC25A (PMID 17568790, 16921403, 15339658, 17060944, 15545627)
- CHEK1 -| CDC25C (GFRA3)
- TLK1:TLK2 complex -> Chromatin remodeling (dashed line)
- ABL1 -> RAD52 (PMID 18004398, 17568790, 16805667, 17943134, 15688066, 17128209, 17380161, 17768402)
- ABL1 -> RAD51 (PMID 18004398, 17568790, 16805667, 17943134, 15688066, 17128209, 17380161, 17768402)
- RAD52 -> DNA repair (PMID 18004398, 17568790, 16805667, 17943134, 15688066, 17128209, 17380161, 17768402)
- RAD51 -> DNA repair (PMID 18004398, 17568790, 16805667, 17943134, 15688066, 17128209, 17380161, 17768402)
- CDC25A -> CDK6:CCND3:CCND1:CDK5:CDK4:CCND2 complex
- CDK6:CCND3:CCND1:CDK5:CDK4:CCND2 complex -| CDK2:CCNE1:CCNE2 complex
- CDC25C (GFRA3) -> G2/M checkpoint (dashed line)
- Blocked transcription -> ATR (PMID 15343279)
- Chromatin alteration -> ATM
- ATM <-> MRE11:RAD50:NBN complex
- ATM -> H2AX
- ATM -> BRCA1
- ATM -> CHEK2 (PMID 14993903)
- ATM -> TP53 (PMID 14993903)
- ATM -> FANCD2
- ATM -> CREB1
- ATM -> SMC1A
- CHEK2 -> PML
- CHEK2 -> CDC25A (inhibited by MYC; PMID 19111245)
- CHEK2 -| CDC25C (GFRA3)
- CHEK2 -> E2F1
- E2F1 -> [G1/S transition] (PMID 19111245)
- [G1/S transition] -> Cell-cycle progression (dashed line; PMID 19111245)
- TP53 -> TP53AIP1:PMAIP1:BBC3:BAX complex
- TP53 -> FAS:PIDD1:TNFRSF10B complex
- TP53 -> DDB2:SESN1:RRM2B:GADD45G:GADD45B:GADD45A complex
- TP53 -| AKT1
- TP53 -> SFN
- TP53 -> [DNA damage ATM dependent] (dashed line)
- TP53 -> CDKN1A
- TP53 -| CCNB1:CCNB3:CCNB2 complex
- TP53 -> GADD45A:GADD45B:GADD45G complex
- TP53 -| CDK1
- TP53AIP1:PMAIP1:BBC3:BAX complex -> CYCS (LOC100519295) (PMID 15719025)
- CYCS (LOC100519295) -> CASP9 (PMID 15719025, 14634621)
- CASP9 -> CASP3 (PMID 15719025, 14634621)
- CASP3 -> [Apoptosis] (dashed line; PMID 15719025, 14634621)
- FAS:PIDD1:TNFRSF10B complex -> CASP8 (PMID 15719025)
- CASP8 -> BID (PMID 15719025, 14634621)
- CASP8 -> CASP3 (PMID 15719025)
- BID -> CYCS (LOC100519295) (PMID 14634621)
- DDB2:SESN1:RRM2B:GADD45G:GADD45B:GADD45A complex -> [DNA repair and damage prevention] (dashed line)
- SFN -| G2/M transition (PMID 19111245)
- G2/M transition -> Cell-cycle progression (dashed line; PMID 19111245)
- CDKN1A -| CDK1
- CDKN1A -| CDK2:CCNE1:CCNE2 complex
- CDK1 -| G2/M checkpoint (dashed line)
- CCNB1:CCNB3:CCNB2 complex -> CDK1
- GADD45A:GADD45B:GADD45G complex -| CDK1
- FANCD2 -| [Cell cycle] (dashed line)
- CREB1 -> [Cell survival] (dashed line)
- SMC1A -| [Cell cycle] (dashed line)
- Endogenous: Collapsed replication forks Single stranded DNA replication breaks Free radicals (ROS) -> Double-strand breaks (PMID 15668327)
- Exogenous: Cigarette smoke Caffeine Radiation (UV) Clastogenes Genotoxic drugs (Hypoxia) -> DNA adduct
- Exogenous: Cigarette smoke Caffeine Radiation (UV) Clastogenes Genotoxic drugs (Hypoxia) -> Double-strand breaks (PMID 15668327)
- DNA adduct -> Double-strand breaks
- APAF1 -> CASP9 (PMID 15719025, 14634621)
- Replication stress -> ATR (promoted by RPA2, ATRIP)
- Alkylating agents -> ATM
- Alkylating agents -> ATR
- 7-hydroxystaurosporine -| CHEK1
- Caffeine -| ATM (PMID 18004398, 17568790, 16805667, 17943134, 15688066, 17128209, 17380161, 17768402)
- Caffeine -| ATR (PMID 18004398, 17568790, 16805667, 17943134, 15688066, 17128209, 17380161, 17768402)
- MDM2 -| TP53 (PMID 14730303)
- ROS -> TP53
- 9-1-1 complex (HUS1:RAD1:RAD9A complex) -> CHEK1
- ROS -| Estradiol (PMID 19111245)
- Estradiol -> CDKN1B
- Estradiol -> MYC (PMID 19111245)
- Estradiol -> CDK6:CCND3:CCND1:CDK5:CDK4:CCND2 complex (PMID 19111245)
- CDKN1B -> SFN (PMID 19111245)
- PRKDC -| CHEK2
- RAD17:RFC1 complex -> CHEK1
- RB1:E2F1 complex -> E2F1 (promoted by CDK2:CCNE1:CCNE2 complex; PMID 19111245)
- RB1:E2F1 complex -> [Senescence] (dashed line)
- RB1:E2F1 complex -> RB1 (PMID 19111245)

Genes and proteins (68): RB1, AKT1, GFRA3, CASP8, HUS1, CCNB1, MRE11, CHEK1, ATR, CDKN1A, RAD52, MYC, CASP3, MDM2, CDK6, DDB2, PML, CCND3, BID, H2AX, RAD1, FANCD2, GADD45A, FAS, PIDD1, CCND1, RAD9A, LOC100519295, CDK1, GADD45B, CDK5, PMAIP1, CCNB3, SESN1, RAD51, RRM2B, CDKN1B, CDK2, GADD45G, SFN, ATRIP, BBC3, RPA2, RAD50, TP53, TLK1, CDK4, CCNE1, TNFRSF10B, BAX, RAD17, BRCA1, CHEK2, SMC1A, CREB1, ABL1, E2F1, PRKDC, APAF1, CASP9, CCNB2, TLK2, CDC25A, NBN, CCNE2, CCND2, ATM, RFC1

Metabolites: Caffeine, 7-hydroxystaurosporine, Estradiol, Alkylating agents

Linked pathways: Cell survival; DNA repair and damage prevention; DNA damage ATM dependent; G1/S transition; Cell cycle; Senescence; Apoptosis
Diagram labels: Legend; Change in cell condition; Mitochondrion; DNA damage source
Literature for components:
- AKT1: PMID 28339062
References:
- Cory S et al. (2003) The Bcl-2 family: roles in cell survival and oncogenesis. Oncogene. PMID 14634621
- Sparmann A et al. (2006) Polycomb silencers control cell fate, development and cancer. Nat Rev Cancer. PMID 17060944
- Sherr CJ et al. (2004) Living with or without cyclins and cyclin-dependent kinases. Genes Dev. PMID 15545627
- Sengupta S et al. (2005) p53: traffic cop at the crossroads of DNA repair and recombination. Nat Rev Mol Cell Biol. PMID 15688066
- Lahav G et al. (2004) Dynamics of the p53-Mdm2 feedback loop in individual cells. Nat Genet. PMID 14730303
- Toledo F et al. (2006) Regulating the p53 pathway: in vitro hypotheses, in vivo veritas. Nat Rev Cancer. PMID 17128209
- Strasser A (2005) The role of BH3-only proteins in the immune system. Nat Rev Immunol. PMID 15719025
- Gong H et al. (2017) p53/microRNA-374b/AKT1 regulates colorectal cancer cell apoptosis in response to DNA damage DOI: 10.3892/ijo.2017.3922. PMID 28339062
- Gil J et al. (2006) Regulation of the INK4b-ARF-INK4a tumour suppressor locus: all for one or one for all. Nat Rev Mol Cell Biol. PMID 16921403
- Zhou BB et al. (2004) Targeting the checkpoint kinases: chemosensitization versus chemoprotection. Nat Rev Cancer. PMID 14993903
- Pagano M et al. (2004) Wagging the dogma; tissue-specific cell cycle control in the mouse embryo. Cell. PMID 15339658
- Reshmi SC et al. (2005) Chromosomal instability in oral cancer cells. J Dent Res. PMID 15668327
- Ljungman M et al. (2004) Transcription - guarding the genome by sensing DNA damage. Nat Rev Cancer. PMID 15343279
- Wang W (2007) Emergence of a DNA-damage response network consisting of Fanconi anaemia and BRCA proteins. Nat Rev Genet. PMID 17768402
- Antoni L et al. (2007) CHK2 kinase: cancer susceptibility and cancer therapy - two sides of the same coin? Nat Rev Cancer. PMID 18004398
- Boutros R et al. (2007) CDC25 phosphatases in cancer cells: key players? Good targets? Nat Rev Cancer. PMID 17568790
- Löbrich M et al. (2007) The impact of a negligent G2/M checkpoint on genomic instability and cancer induction. Nat Rev Cancer. PMID 17943134
- Vousden KH et al. (2007) p53 in health and disease. Nat Rev Mol Cell Biol. PMID 17380161
- Chargari C et al. (2009) Concurrent hormone and radiation therapy in patients with breast cancer: what is the rationale? Lancet Oncol. PMID 19111245
- Harrison JC et al. (2006) Surviving the breakup: the DNA damage checkpoint. Annu Rev Genet. PMID 16805667